Cellular respiration > pyruvate oxidation > mitochondrial pyruvate dehydrogenase complex > regulation > pyruvate dehydrogenase kinase
Marchantia polymorpha, MapMan bin assignment (PLAZA 5.0)

Identifier: 2.2.1.4.1
Parent bin: Cellular respiration > pyruvate oxidation > mitochondrial pyruvate dehydrogenase complex > regulation

Genes assigned to this bin (1):
- Mapoly0183s0013
